# External stimuli response > pathogen > effector-triggered immunity (ETI) network > regulatory protein (NDR1)

Organism: Medicago truncatula
Source: MapMan bin assignment (PLAZA 5.0)

Genes assigned to this bin (2):
- Medtr2g082990
- Medtr4g081200

Identifier: 26.9.2.3
Parent bin: External stimuli response > pathogen > effector-triggered immunity (ETI) network
